A KEGG organism pathway
Organism: Sphingomonas changnyeongensis (Prokaryotes > Bacteria > Alphaproteobacteria > Sphingomonas)
Projected from a reference pathway through KEGG orthologs, so not all of it need apply to this organism.

[Genes]
- GVO57_06105: TolC family protein [K12340]
- GVO57_09475: TolC family protein [K12340]
- GVO57_12135: TolC family outer membrane protein [K12340]
- gspD (GVO57_08460): type II secretion system secretin GspD [K02453]
- GVO57_08455: hypothetical protein [K02452]
- gspG (GVO57_08475): type II secretion system major pseudopilin GspG [K02456]
- gspH (GVO57_08480): type II secretion system minor pseudopilin GspH [K02457]
- gspI (GVO57_08485): type II secretion system minor pseudopilin GspI [K02458]
- gspK (GVO57_08500): type II secretion system minor pseudopilin GspK [K02460]
- GVO57_08510: hypothetical protein [K02461]
- GVO57_08515: type II secretion system protein M [K02462]
- GVO57_08465: type II secretion system protein GspE [K02454; EC 7.4.2.8]
- secF (GVO57_04735): protein translocase subunit SecF [K03074]
- secE (GVO57_05825): preprotein translocase subunit SecE [K03073]
- secG (GVO57_00700): preprotein translocase subunit SecG [K03075]
- secY (GVO57_00180): preprotein translocase subunit SecY [K03076]
- yajC (GVO57_04745): preprotein translocase subunit YajC [K03210]
- yidC (GVO57_09135): membrane protein insertase YidC [K03217]
- secA (GVO57_11870): preprotein translocase subunit SecA [K03070; EC 7.4.2.8]
- ftsY (GVO57_09085): signal recognition particle-docking protein FtsY [K03110]
- secB (GVO57_12625): protein-export chaperone SecB [K03071]
- GVO57_10035: signal recognition particle protein [K03106; EC 3.6.5.4]
- GVO57_00490: twin-arginine translocase TatA/TatE family subunit [K03116]
- tatB (GVO57_00680): twin-arginine translocase subunit TatB [K03117]
- tatC (GVO57_00675): twin-arginine translocase subunit TatC [K03118]

Name of this pathway: Bacterial secretion system - Sphingomonas changnyeongensis
KEGG pathway schy03070
Class: Environmental Information Processing > Membrane transport
